MapMan bin: Protein modification > glycosylation > N-linked glycosylation > DPMS dolichol-phosphate-mannose synthase complex > membrane-anchor component DPMS2
Species: Tripterygium wilfordii
Database: MapMan bin assignment (PLAZA 5.0)
Identifier: 18.1.1.2.2
Parent bin: Protein modification > glycosylation > N-linked glycosylation > DPMS dolichol-phosphate-mannose synthase complex

Genes assigned to this bin (2):
- TWI60G0513
- TWI81G0136
